Pyridoxal phosphate biosynthesis in Pikeienuella piscinae RR4-56

Genome GCF_011044155.1 (Alphaproteobacteria); 6 of 8 orthologous groups present.

- PdxB, 4-phosphoerythronate dehydrogenase (COG1052; EC 1.1.1.290): G5B40_RS05530 (WP_165096054.1, 313 aa), G5B40_RS08700 (WP_165097564.1, 312 aa), G5B40_RS19910 (WP_165102568.1, 331 aa)
- dxs, Deoxyxylulose-5-phosphate synthase (COG1154; EC 2.2.1.7): G5B40_RS13285 (WP_165099476.1, 643 aa)
- pdxA, 4-hydroxy-L-threonine phosphate dehydrogenase PdxA (COG1995; EC 1.1.1.262): G5B40_RS05030 (WP_211907452.1, 316 aa), G5B40_RS14990 (WP_165100116.1, 350 aa)
- pdxJ, Pyridoxine 5'-phosphate synthase PdxJ (COG0854; EC 2.6.99.2): G5B40_RS19880 (WP_165102553.1, 259 aa)
- pdxK, Pyridoxal/pyridoxine/pyridoxamine kinase (COG2240; EC 2.7.1.35): G5B40_RS04255 (WP_165095437.1, 281 aa)
- pdxH, Pyridoxine/pyridoxamine 5'-phosphate oxidase (COG0259; EC 1.4.3.5): G5B40_RS00670 (WP_165093763.1, 215 aa)
Not found in this genome: SNZ1 (COG0214), SNZ2 (COG0311)
